Organism: Corynebacterium anserum. Proteins placed by automatic annotation (unreviewed entries).

Sub-pathway: protein N(6)-(lipoyl)lysine from octanoyl-[acyl-carrier-protein]
Step 1 of 2: lipoyl(octanoyl) transferase (EC 2.3.1.181). Genes: lipB (GP473_03230, A0A7G7YMU8)
  octanoyl-[ACP] + L-lysyl-[protein] = N(6)-octanoyl-L-lysyl-[protein] + holo-[ACP] + H(+) [RHEA:17665]
Step 2 of 2: lipoyl synthase (EC 2.8.1.8). Genes: lipA (GP473_03225, A0A7G7YMU7)
  [[Fe-S] cluster scaffold protein carrying a second [4Fe-4S](2+) cluster] + N(6)-octanoyl-L-lysyl-[protein] + 2 oxidized [2Fe-2S]-[ferredoxin] + 2 S-adenosyl-L-methionine + 4 H(+) = [[Fe-S] cluster scaffold protein] + N(6)-[(R)-dihydrolipoyl]-L-lysyl-[protein] + 4 Fe(3+) + 2 hydrogen sulfide + 2 5'-deoxyadenosine + 2 L-methionine + 2 reduced [2Fe-2S]-[ferredoxin] [RHEA:16585]

Pathway: protein lipoylation via endogenous pathway (protein modification) in Corynebacterium anserum.
